S-adenosyl-L-methionine biosynthesis in Acinetobacter calcoaceticus

Class: Amino-acid biosynthesis. Proteins placed by automatic annotation (unreviewed entries).

Sub-pathway: S-adenosyl-L-methionine from L-methionine
Step 1 of 1: methionine adenosyltransferase (EC 2.5.1.6). Genes: metK (EC844_11012, A0A4R1XV11)
  L-methionine + ATP + H2O = S-adenosyl-L-methionine + phosphate + diphosphate [RHEA:21080]
